Organism: Marixanthomonas spongiae. Proteins placed by automatic annotation (unreviewed entries).

Sub-pathway: L-alanine and anthranilate from L-kynurenine
Step 1 of 1: kynureninase (EC 3.7.1.3). Genes: kynU (DDV96_00315, A0A2U0I7D2)
  3-hydroxy-L-kynurenine + H2O = 3-hydroxyanthranilate + L-alanine + H(+) [RHEA:25143]
  L-kynurenine + H2O = anthranilate + L-alanine + H(+) [RHEA:16813]

Pathway: L-kynurenine degradation (amino-acid degradation) in Marixanthomonas spongiae.
